Carbon fixation pathways in prokaryotes - Acidihalobacter aeolianus
KEGG pathway aaeo00720
Organism: Acidihalobacter aeolianus (Prokaryotes > Bacteria > other Gammaproteobacteria > Acidihalobacter)
Derived from the reference map by orthology, which does not show that the pathway is active here.
Class: Metabolism > Energy metabolism

[Phosphate acetyltransferase-acetate kinase pathway, acetyl-CoA => acetate (module M00579, complete in this genome)]
(1) Acetyl-CoA <=> Acetyl phosphate. Acetyl-CoA + Orthophosphate <=> CoA + Acetyl phosphate (R00230, EC 2.3.1.8). Catalysed by phosphate acetyltransferase: BJI67_06835.
(2) Acetyl phosphate <=> Acetate. ATP + Acetate <=> ADP + Acetyl phosphate (R00315, EC 2.7.2.1). Catalysed by acetate kinase: BJI67_06840.

[Reductive citrate cycle (Arnon-Buchanan cycle) (module M00173, partly present)]
(1) Acetyl-CoA => Pyruvate. 2 Reduced ferredoxin + Acetyl-CoA + CO2 + 2 H+ <=> 2 Oxidized ferredoxin + Pyruvate + CoA (R01196, EC 1.2.7.1). Catalysed by pyruvate-ferredoxin/flavodoxin oxidoreductase: BJI67_06715. Alternatively: Pyruvate + CoA + Oxidized flavodoxin <=> Acetyl-CoA + CO2 + Reduced flavodoxin (R10866, EC 1.2.8.1). Catalysed by pyruvate-ferredoxin/flavodoxin oxidoreductase: BJI67_06715.
(2) Pyruvate => Phosphoenolpyruvate. ATP + Pyruvate + H2O <=> AMP + Phosphoenolpyruvate + Orthophosphate (R00199, EC 2.7.9.2). Catalysed by pyruvate, water dikinase: BJI67_00500, BJI67_06795.
(3) Phosphoenolpyruvate => Oxaloacetate. Orthophosphate + Oxaloacetate <=> H2O + Phosphoenolpyruvate + CO2 (R00345, EC 4.1.1.31). Catalysed by phosphoenolpyruvate carboxylase: BJI67_05035.
Alternative to steps 2-3: Pyruvate => Oxaloacetate. ATP + Pyruvate + HCO3- <=> ADP + Orthophosphate + Oxaloacetate (R00344, EC 6.4.1.1). Catalysed by pyruvate carboxylase subunit A: BJI67_08375; pyruvate carboxylase subunit B: BJI67_08380.
(4) Oxaloacetate => (S)-Malate. (S)-Malate + NAD+ <=> Oxaloacetate + NADH + H+ (R00342, EC 1.1.1.37). Catalysed by malate dehydrogenase: BJI67_08925.
(5) (S)-Malate <=> Fumarate. (S)-Malate <=> Fumarate + H2O (R01082, EC 4.2.1.2). Catalysed by fumarate hydratase, class II: aspA (BJI67_07595).
(6) Fumarate <=> Succinate. Quinone + Succinate <=> Hydroquinone + Fumarate (R02164, EC 1.3.5.1). Catalysed by succinate dehydrogenase flavoprotein subunit: BJI67_07515; succinate dehydrogenase iron-sulfur subunit: BJI67_07520; succinate dehydrogenase cytochrome b subunit: BJI67_07505; succinate dehydrogenase membrane anchor subunit: BJI67_07510.
(7) Succinate => Succinyl-CoA. ATP + Succinate + CoA <=> ADP + Orthophosphate + Succinyl-CoA (R00405, EC 6.2.1.5). Catalysed by succinyl-CoA synthetase alpha subunit: BJI67_13185; succinyl-CoA synthetase beta subunit: BJI67_13190.
(8) Succinyl-CoA => 2-Oxoglutarate. Reaction R01197. No gene is listed for this step.
(9) 2-Oxoglutarate => Isocitrate. Isocitrate + NADP+ <=> 2-Oxoglutarate + CO2 + NADPH + H+ (R00267, EC 1.1.1.42). Catalysed by isocitrate dehydrogenase: BJI67_07640.
(10) Isocitrate => cis-Aconitate. Isocitrate <=> cis-Aconitate + H2O (R01900, EC 4.2.1.3). Catalysed by aconitate hydratase: BJI67_07620.
(11) cis-Aconitate => Citrate. Citrate <=> cis-Aconitate + H2O (R01325, EC 4.2.1.3). Catalysed by aconitate hydratase: BJI67_07620.
(12) Citrate => (3S)-Citryl-CoA. Reaction R01322. No gene is listed for this step.
(13) (3S)-Citryl-CoA => Oxaloacetate + Acetyl-CoA. Reaction R00354. No gene is listed for this step.

[Further reactions]
Acetyl-CoA => Malonyl-CoA. ATP + Acetyl-CoA + HCO3- <=> ADP + Orthophosphate + Malonyl-CoA (R00742, EC 6.4.1.2). Catalysed by acetyl-CoA carboxylase, biotin carboxylase subunit: BJI67_02930; acetyl-CoA carboxylase carboxyl transferase subunit alpha: BJI67_07255; acetyl-CoA carboxylase carboxyl transferase subunit beta: BJI67_10125; acetyl-CoA carboxylase biotin carboxyl carrier protein: BJI67_02935.
10-Formyltetrahydrofolate => 5,10-Methenyltetrahydrofolate. 5,10-Methenyltetrahydrofolate + H2O <=> 10-Formyltetrahydrofolate + H+ (R01655, EC 3.5.4.9). Catalysed by methylenetetrahydrofolate dehydrogenase (NADP+) / methenyltetrahydrofolate cyclohydrolase: BJI67_10045.
5,10-Methenyltetrahydrofolate => 5,10-Methylenetetrahydrofolate. 5,10-Methylenetetrahydrofolate + NADP+ <=> 5,10-Methenyltetrahydrofolate + NADPH (R01220, EC 1.5.1.5). Catalysed by methylenetetrahydrofolate dehydrogenase (NADP+) / methenyltetrahydrofolate cyclohydrolase: BJI67_10045.
5,10-Methylenetetrahydrofolate => 5-Methyltetrahydrofolate. 5-Methyltetrahydrofolate + NAD+ <=> 5,10-Methylenetetrahydrofolate + NADH + H+ (R07168, EC 1.5.1.54). Catalysed by methylenetetrahydrofolate reductase (NADH): BJI67_14380.
Acetate => Acetyl-CoA. ATP + Acetate + CoA <=> AMP + Diphosphate + Acetyl-CoA (R00235, EC 6.2.1.1). Catalysed by acetyl-CoA synthetase: BJI67_08805.

[Modules complete in this genome]
Phosphate acetyltransferase-acetate kinase pathway, acetyl-CoA => acetate (M00579)
